Aminoacyl-tRNA biosynthesis - Caminibacter pacificus
KEGG pathway cpaf00970
Organism: Caminibacter pacificus (Prokaryotes > Bacteria > Campylobacterota > Caminibacter)
Genes are placed on KEGG's reference pathway by orthology. The organism may not use every step.
Class: Genetic Information Processing > Translation

Reactions:
* L-Tyrosine => L-Tyrosyl-tRNA(Tyr). ATP + L-Tyrosine + tRNA(Tyr) <=> AMP + Diphosphate + L-Tyrosyl-tRNA(Tyr) (R02918, EC 6.1.1.1). Catalysed by tyrosyl-tRNA synthetase: C6V80_02330.
* L-Alanine => L-Alanyl-tRNA. ATP + L-Alanine + tRNA(Ala) <=> AMP + Diphosphate + L-Alanyl-tRNA (R03038, EC 6.1.1.7). Catalysed by alanyl-tRNA synthetase: alaS (C6V80_00575).
* L-Arginine => L-Arginyl-tRNA(Arg). ATP + L-Arginine + tRNA(Arg) <=> AMP + Diphosphate + L-Arginyl-tRNA(Arg) (R03646, EC 6.1.1.19). Catalysed by arginyl-tRNA synthetase: C6V80_07520.
* L-Asparaginyl-tRNA(Asn) => L-Aspartyl-tRNA(Asn). L-Asparaginyl-tRNA(Asn) + L-Glutamate + Orthophosphate + ADP <=> L-Aspartyl-tRNA(Asn) + L-Glutamine + ATP + H2O (R04212, EC 6.3.5.6). Catalysed by aspartyl-tRNA(Asn)/glutamyl-tRNA(Gln) amidotransferase subunit A: gatA (C6V80_03320); aspartyl-tRNA(Asn)/glutamyl-tRNA(Gln) amidotransferase subunit B: gatB (C6V80_03690); aspartyl-tRNA(Asn)/glutamyl-tRNA(Gln) amidotransferase subunit C: gatC (C6V80_02945).
* L-Cysteine => L-Cysteinyl-tRNA(Cys). ATP + L-Cysteine + tRNA(Cys) <=> AMP + Diphosphate + L-Cysteinyl-tRNA(Cys) (R03650, EC 6.1.1.16). Catalysed by cysteinyl-tRNA synthetase: C6V80_05160.
* L-Glutamate => L-Glutamyl-tRNA(Gln). ATP + L-Glutamate + tRNA(Gln) <=> AMP + Diphosphate + L-Glutamyl-tRNA(Gln) (R03651, EC 6.1.1.24). Catalysed by nondiscriminating glutamyl-tRNA synthetase: C6V80_03560.
* Glutaminyl-tRNA => L-Glutamyl-tRNA(Gln). Glutaminyl-tRNA + L-Glutamate + Orthophosphate + ADP <=> L-Glutamyl-tRNA(Gln) + L-Glutamine + ATP + H2O (R03905, EC 6.3.5.7). Catalysed by aspartyl-tRNA(Asn)/glutamyl-tRNA(Gln) amidotransferase subunit A: gatA; aspartyl-tRNA(Asn)/glutamyl-tRNA(Gln) amidotransferase subunit B: gatB; aspartyl-tRNA(Asn)/glutamyl-tRNA(Gln) amidotransferase subunit C: gatC.
* Glycine => Glycyl-tRNA(Gly). ATP + Glycine + tRNA(Gly) <=> AMP + Diphosphate + Glycyl-tRNA(Gly) (R03654, EC 6.1.1.14). Catalysed by glycyl-tRNA synthetase alpha chain: glyQ (C6V80_07945); glycyl-tRNA synthetase beta chain: C6V80_02675.
* L-Histidine => L-Histidyl-tRNA(His). ATP + L-Histidine + tRNA(His) <=> AMP + Diphosphate + L-Histidyl-tRNA(His) (R03655, EC 6.1.1.21). Catalysed by histidyl-tRNA synthetase: C6V80_06280.
* L-Isoleucine => L-Isoleucyl-tRNA(Ile). ATP + L-Isoleucine + tRNA(Ile) <=> AMP + Diphosphate + L-Isoleucyl-tRNA(Ile) (R03656, EC 6.1.1.5). Catalysed by isoleucyl-tRNA synthetase: ileS (C6V80_03310).
* L-Leucine => L-Leucyl-tRNA. ATP + L-Leucine + tRNA(Leu) <=> AMP + Diphosphate + L-Leucyl-tRNA (R03657, EC 6.1.1.4). Catalysed by leucyl-tRNA synthetase: C6V80_01050.
* L-Lysine => L-Lysyl-tRNA. ATP + L-Lysine + tRNA(Lys) <=> AMP + Diphosphate + L-Lysyl-tRNA (R03658, EC 6.1.1.6). Catalysed by lysyl-tRNA synthetase, class II: lysS (C6V80_05465).
* L-Methionine => L-Methionyl-tRNA. ATP + L-Methionine + tRNA(Met) <=> AMP + Diphosphate + L-Methionyl-tRNA (R03659, EC 6.1.1.10). Catalysed by methionyl-tRNA synthetase: metG (C6V80_04160).
* L-Methionyl-tRNA + 10-Formyltetrahydrofolate <=> Tetrahydrofolate + N-Formylmethionyl-tRNA (R03940, EC 2.1.2.9). Catalysed by methionyl-tRNA formyltransferase: C6V80_02575.
* L-Phenylalanine => L-Phenylalanyl-tRNA(Phe). ATP + L-Phenylalanine + tRNA(Phe) <=> AMP + Diphosphate + L-Phenylalanyl-tRNA(Phe) (R03660, EC 6.1.1.20). Catalysed by phenylalanyl-tRNA synthetase alpha chain: pheS (C6V80_05415); phenylalanyl-tRNA synthetase beta chain: C6V80_05410.
* L-Proline => L-Prolyl-tRNA(Pro). ATP + L-Proline + tRNA(Pro) <=> AMP + Diphosphate + L-Prolyl-tRNA(Pro) (R03661, EC 6.1.1.15). Catalysed by prolyl-tRNA synthetase: C6V80_03865.
* L-Serine => L-Seryl-tRNA(Ser). ATP + L-Serine + tRNA(Ser) <=> AMP + Diphosphate + L-Seryl-tRNA(Ser) (R03662, EC 6.1.1.11). Catalysed by seryl-tRNA synthetase: serS (C6V80_00340).
* L-Threonine => L-Threonyl-tRNA(Thr). ATP + L-Threonine + tRNA(Thr) <=> AMP + Diphosphate + L-Threonyl-tRNA(Thr) (R03663, EC 6.1.1.3). Catalysed by threonyl-tRNA synthetase: C6V80_03905.
* L-Tryptophan => L-Tryptophanyl-tRNA(Trp). ATP + L-Tryptophan + tRNA(Trp) <=> AMP + Diphosphate + L-Tryptophanyl-tRNA(Trp) (R03664, EC 6.1.1.2). Catalysed by tryptophanyl-tRNA synthetase: trpS (C6V80_00655).
* L-Valine => L-Valyl-tRNA(Val). ATP + L-Valine + tRNA(Val) <=> AMP + Diphosphate + L-Valyl-tRNA(Val) (R03665, EC 6.1.1.9). Catalysed by valyl-tRNA synthetase: C6V80_05875.
* L-Aspartate => L-Aspartyl-tRNA(Asp). tRNA(Asp) + L-Aspartate + ATP <=> L-Aspartyl-tRNA(Asp) + Diphosphate + AMP (R05577, EC 6.1.1.12). Catalysed by aspartyl-tRNA synthetase: aspS (C6V80_04775).
* L-Glutamate => L-Glutamyl-tRNA(Glu). tRNA(Glu) + L-Glutamate + ATP <=> L-Glutamyl-tRNA(Glu) + Diphosphate + AMP (R05578, EC 6.1.1.17, 6.1.1.24). Catalysed by glutamyl-tRNA synthetase: C6V80_00540; nondiscriminating glutamyl-tRNA synthetase: C6V80_03560.
* L-Serine => L-Seryl-tRNA(Sec). ATP + L-Serine + tRNA(Sec) <=> AMP + Diphosphate + L-Seryl-tRNA(Sec) (R08218, EC 6.1.1.11). Catalysed by seryl-tRNA synthetase: serS.

Other genes on the map:
* C6V80_03415: tRNA-Ala [K14218]
* C6V80_08400: tRNA-Ala [K14218]
* C6V80_09350: tRNA-Ala [K14218]
* C6V80_00730: tRNA-Ala [K14218]
* C6V80_09160: tRNA-Ala [K14218]
* C6V80_09090: tRNA-Arg [K14219]
* C6V80_03040: tRNA-Arg [K14219]
* C6V80_05045: tRNA-Arg [K14219]
* C6V80_09085: tRNA-Arg [K14219]
* C6V80_09390: tRNA-Asn [K14220]
* C6V80_00850: tRNA-Asn [K14220]
* C6V80_03460: tRNA-Asp [K14221]
* C6V80_06900: tRNA-Asp [K14221]
* C6V80_00420: tRNA-Cys [K14222]
* C6V80_02810: tRNA-Gln [K14223]
* C6V80_06910: tRNA-Glu [K14224]
* C6V80_03470: tRNA-Glu [K14224]
* C6V80_08370: tRNA-Gly [K14225]
* C6V80_00425: tRNA-Gly [K14225]
* C6V80_08350: tRNA-Gly [K14225]
* C6V80_09080: tRNA-His [K14226]
* C6V80_08405: tRNA-Ile [K14227]
* C6V80_09355: tRNA-Ile [K14227]
* C6V80_03410: tRNA-Ile [K14227]
* C6V80_00725: tRNA-Ile [K14227]
* C6V80_04815: tRNA-Leu [K14228]
* C6V80_00415: tRNA-Leu [K14228]
* C6V80_03670: tRNA-Leu [K14228]
* C6V80_09095: tRNA-Leu [K14228]
* C6V80_06915: tRNA-Lys [K14229]
* C6V80_03475: tRNA-Lys [K14229]
* C6V80_02045: tRNA-Met [K14230]
* C6V80_01255: tRNA-Met [K14230]
* C6V80_02815: tRNA-Met [K14230]
* C6V80_02040: tRNA-Phe [K14231]
* C6V80_02425: tRNA-Phe [K14231]
* C6V80_09075: tRNA-Pro [K14232]
* C6V80_01495: tRNA-Ser [K14233]
* C6V80_01085: tRNA-Ser [K14233]
* C6V80_00410: tRNA-Ser [K14233]
* C6V80_00855: tRNA-Thr [K14234]
* C6V80_08380: tRNA-Thr [K14234]
* C6V80_08365: tRNA-Thr [K14234]
* C6V80_08345: tRNA-Trp [K14235]
* C6V80_08375: tRNA-Tyr [K14236]
* C6V80_03465: tRNA-Val [K14237]
* C6V80_06905: tRNA-Val [K14237]
* C6V80_03900: tRNA-Val [K14237]
